Organism: Sporosarcina ureilytica. Proteins placed by automatic annotation (unreviewed entries).

Sub-pathway: phosphatidylglycerol from CDP-diacylglycerol
Step 1 of 2: CDP-diacylglycerol--glycerol-3-phosphate 1-phosphatidyltransferase (EC 2.7.8.5). Genes: BI350_12155 (A0A1D8JKJ2)
  a CDP-1,2-diacyl-sn-glycerol + sn-glycerol 3-phosphate = a 1,2-diacyl-sn-glycero-3-phospho-(1'-sn-glycero-3'-phosphate) + CMP + H(+) [RHEA:12593]

Pathway: phosphatidylglycerol biosynthesis (phospholipid metabolism) in Sporosarcina ureilytica.
